Organism: Marchantia polymorpha
Source: MapMan bin assignment (PLAZA 5.0)

TATA-box-binding component (1):
Mapoly0025s0099

Component TAF15 (1):
Mapoly0154s0004

Component HAF/TAF1 (1):
Mapoly0010s0177

Component TAF2 (1):
Mapoly0014s0115

Component TAF4 (1):
Mapoly0015s0206

Component TAF7 (1):
Mapoly0011s0044

Component TAF8 (1):
Mapoly0036s0080

Component TAF11 (1):
Mapoly0006s0068

Component SPT3/TAF13 (2):
Mapoly0033s0143, Mapoly0066s0092

Component TAF14 (1):
Mapoly0169s0015

MapMan bin: RNA biosynthesis > RNA polymerase II-dependent transcription > transcription co-activation > TFIId complex
Identifier: 15.3.4.2
Parent bin: RNA biosynthesis > RNA polymerase II-dependent transcription > transcription co-activation
Child terms with annotated genes: RNA biosynthesis > RNA polymerase II-dependent transcription > transcription co-activation > TFIId complex > TATA-box-binding component (1); RNA biosynthesis > RNA polymerase II-dependent transcription > transcription co-activation > TFIId complex > component TAF15 (1); RNA biosynthesis > RNA polymerase II-dependent transcription > transcription co-activation > TFIId complex > component HAF/TAF1 (1); RNA biosynthesis > RNA polymerase II-dependent transcription > transcription co-activation > TFIId complex > component TAF2 (1); RNA biosynthesis > RNA polymerase II-dependent transcription > transcription co-activation > TFIId complex > component TAF4 (1); RNA biosynthesis > RNA polymerase II-dependent transcription > transcription co-activation > TFIId complex > component TAF7 (1); RNA biosynthesis > RNA polymerase II-dependent transcription > transcription co-activation > TFIId complex > component TAF8 (1); RNA biosynthesis > RNA polymerase II-dependent transcription > transcription co-activation > TFIId complex > component TAF11 (1); RNA biosynthesis > RNA polymerase II-dependent transcription > transcription co-activation > TFIId complex > component SPT3/TAF13 (2); RNA biosynthesis > RNA polymerase II-dependent transcription > transcription co-activation > TFIId complex > component TAF14 (1)
